TNF signaling

Organism: Sus scrofa
Source: Reactome R-SSC-75893; GO: tumor necrosis factor-mediated signaling pathway (GO:0033209)

Inferred computationally, by protein orthology, from the curated human pathway; names of forms and residue numbers follow that pathway's proteins.

Parent pathway: Death Receptor Signaling
Child pathways:
- TNFR1-induced NF-kappa-B signaling pathway
- TNFR1-mediated ceramide production
- Regulation of TNFR1 signaling
- TNFR1-induced proapoptotic signaling

References, PMID: 11435466, 12181749, 2119829, 12887920, 20308068, 15209560, 20951169, 8657285, 19416807, 19498109, 19683492, 1709737, 16987412, 12620239, 10669637, 26990987, 8663014, 9620659, 23410748, 24098568, 9217161, 12861043, 21737330, 23202447, 22274400, 9933632, 19524512, 2258696, 12040173, 19524513, 21157428, 7531702, 21235526, 1697688

Steps in order:

1. TNF-α is cleaved by ADAM17 (TACE)
Reaction: TNF(1-233) trimer [plasma membrane] => TNF-α trimer, soluble form [extracellular region] + TNF(1-76) trimer [plasma membrane]
Catalyst: ADAM17 [plasma membrane], metalloendopeptidase activity (EC 3.4.24.-)
Where:
  TNF(1-233) trimer = complex of 3 TNF(1-233)
  TNF-α trimer, soluble form = complex of 3 TNF(77-233)
  TNF(1-76) trimer = complex of 3 TNF(1-76)
  ADAM17 = complex of Zn2+, ADAM17(215-824)
References, PMID: 8521496, 15556967, 9435233, 22479555, 8679576
Leads to: step 3, step 4, step 2

2. Soluble TNF-α binds TNFR1
Reaction: TNF-α trimer, soluble form [extracellular region] + TNFRSF1A:BAG4 [plasma membrane] => 3 BAG4 [cytosol] + soluble TNF-α:TNFR1 [plasma membrane]
Where:
  TNFRSF1A:BAG4 = complex of 3 BAG4, 3 TNFRSF1A(30-45)
  soluble TNF-α:TNFR1 = complex of TNF-α trimer, soluble form, 3 TNFRSF1A(30-45)
References, PMID: 2848815, 23815148, 12706861, 10875917, 11909948, 17641854, 8387891, 24737427, 21689905, 11527400, 23190898, 10799310, 12748303, 14759524, 12944486, 9915703
Leads to: step 6
Leads on, in another pathway, to: TNF-α:TNFR1 binds NSMAF (in TNFR1-mediated ceramide production); TNF-α:TNFR1 binds DENN/MADD (in Regulation of TNFR1 signaling)

3. TNF-alpha inhibitors bind to TNF(1-233) trimer
Reaction: TNF-alpha inhibitors [extracellular region] + TNF(1-233) trimer [plasma membrane] => TNF-alpha inhibitors:TNF(1-233) trimer [plasma membrane]
Where:
  TNF-alpha inhibitors = any of adalimumab (4860), certolizumab pegol (6774), etanercept (6789), golimumab (6776), infliximab (5004)
  TNF-alpha inhibitors:TNF(1-233) trimer = complex of TNF-alpha inhibitors, TNF(1-233) trimer
References, PMID: 22649027, 21091114, 17636564, 15370396

4. TNF-alpha inhibitors bind to soluble TNF trimer
Reaction: TNF-alpha inhibitors + TNF-α trimer, soluble form => TNF-alpha inhibitors:TNF-alpha trimer, soluble form
Compartment: extracellular region
Where:
  TNF-alpha inhibitors:TNF-alpha trimer, soluble form = complex of TNF-alpha inhibitors, TNF-α trimer, soluble form
References, PMID: 22649027, 21091114, 17636564, 15370396

5. Membrane-anchored TNF-α binds TNFR1
Reaction: TNF(1-233) trimer [plasma membrane] + TNFRSF1A:BAG4 [plasma membrane] => TNF-α:TNFR1 [plasma membrane] + 3 BAG4 [cytosol]
Where:
  TNF-α:TNFR1 = complex of TNF(1-233) trimer, 3 TNFRSF1A(30-45)
References, PMID: 2848815, 8679576, 15450251, 18550789, 23557269
Leads to: step 6
Leads on, in another pathway, to: TNF-α:TNFR1 binds NSMAF (in TNFR1-mediated ceramide production); TNF-α:TNFR1 binds DENN/MADD (in Regulation of TNFR1 signaling)

6. TNF:TNFR1 binds TRADD, TRAF2 and RIPK1
Reaction: RIPK1 [cytosol] + 3 TRAF2 [cytosol] + 3 TRADD [cytosol] + TNF-α trimer:TNFR1 trimer [plasma membrane] => TNF-α:TNFR1:TRADD:RIPK1:TRAF2 [plasma membrane]
Where:
  TNF-α trimer:TNFR1 trimer = any of TNF-α:TNFR1, soluble TNF-α:TNFR1
  TNF-α:TNFR1:TRADD:RIPK1:TRAF2 = complex of RIPK1, 3 TRAF2, 3 TRADD, TNF-α trimer:TNFR1 trimer
References, PMID: 12887920, 7758105, 20385093
Leads on, in another pathway, to: TNF:TNFR1:TRADD:TRAF2:RIPK1 recruits BIRC2/3 (cIAP1/2) (in TNFR1-induced NF-kappa-B signaling pathway); TRADD:TRAF2:RIP1 dissociates from TNF-α:TNFR1 (in TNFR1-induced proapoptotic signaling)

Members (sub-pathways included) (60): 4860, 5004, 6774, 6776, 6789, ADAM17, BAG4, BIRC2, CASP8, CHUK, CLIP3, CYLD, FADD, IKBKB, IKBKE, IKBKG, MADD, MAP3K7, MAPKAPK2, MIB2, NSMAF, OPTN, OTUD1, OTUD7B, OTULIN, PIAP, RACK1, RBCK1, RIPK1, RNF31, RPS27A, SHARPIN, SMPD2, SMPD3, SPATA2, SPPL2A, SPPL2B, STUB1, TAB1, TAB2, TAB3, TAX1BP1, TBK1, TNF, TNFAIP3, TNFRSF1A, TRADD, TRAF1, TRAF2, UBA52, UBC, UBE2D1, UBE2D2, UBE2D3, UBE2L3, ULK1, USP2, USP21, USP4, XIAP